Organism: Peptoclostridium acidaminophilum DSM 3953, genome GCF_000597865.1 (Clostridia); 9 of 16 orthologous groups of one pathway present.

- GltA, Citrate synthase (COG0372; EC 2.3.3.16): EAL2_RS07670 (WP_025435817.1, 451 aa)
- AcnA, Aconitase A (COG1048; EC 4.2.1.3): EAL2_RS06340 (WP_025435557.1, 641 aa)
- Icd, Isocitrate dehydrogenase (COG0538; EC 1.1.1.42): EAL2_RS07775 (WP_025435838.1, 403 aa)
- LeuB, Isocitrate dehydrogenase (COG0473; EC 1.1.1.42): EAL2_RS00395 (WP_025434470.1, 356 aa)
- SucD, Succinyl-CoA synthetase, alpha subunit (COG0074; EC 6.2.1.5): EAL2_RS14355 (WP_025437046.1, 512 aa)
- TtdA, Fumarate hydratase class I, N-terminal domain (COG1951; EC 4.2.1.2): EAL2_RS09220 (WP_025436101.1, 281 aa)
- FumA, Fumarate hydratase class I, C-terminal domain (COG1838; EC 4.2.1.2): EAL2_RS09210 (WP_025436099.1, 192 aa)
- Mdh, Malate dehydrogenase (COG0039; EC 1.1.1.37): EAL2_RS07545 (WP_038601945.1, 416 aa)
- AllD, Malate dehydrogenase (COG2055; EC 1.1.1.37): EAL2_RS03840 (WP_025435094.1, 131 aa), EAL2_RS12240 (WP_025436654.1, 366 aa)
Not found in this genome: AcnB (COG1049), IcdM (COG2838), SucA (COG0567), SucC (COG0045), SdhA (COG1053), SdhB/FrdB (COG0479), FumC (COG0114)

Pathway or system: TCA cycle.
